# Cyanoamino acid metabolism - Enterococcus dispar
KEGG pathway eds00460
Organism: Enterococcus dispar (Prokaryotes > Bacteria > Bacilli > Enterococcus)
Derived from the reference map by orthology, which does not show that the pathway is active here.
Class: Metabolism > Metabolism of other amino acids

Reactions:
L-Asparagine => L-Aspartate. L-Asparagine + H2O <=> L-Aspartate + Ammonia (R00485, EC 3.5.1.1). Catalysed by L-asparaginase: PML78_04515.
Dhurrin => (S)-4-Hydroxymandelonitrile. Dhurrin + H2O <=> (S)-4-Hydroxymandelonitrile + beta-D-Glucose (R10035, EC 3.2.1.21). Catalysed by beta-glucosidase: PML78_07370.
Glycine <=> L-Serine. 5,10-Methylenetetrahydrofolate + Glycine + H2O <=> Tetrahydrofolate + L-Serine (R00945, EC 2.1.2.1). Catalysed by glycine hydroxymethyltransferase: PML78_05430.
Prunasin => Mandelonitrile. Prunasin + H2O <=> Mandelonitrile + D-Glucose (R02558, EC 3.2.1.21). Catalysed by beta-glucosidase: PML78_07370.
Amygdalin => Prunasin. Prunasin + D-Glucose <=> Amygdalin + H2O (R02985, EC 3.2.1.21). Catalysed by beta-glucosidase: PML78_07370.
Lotaustralin => (2R)-2-Hydroxy-2-methylbutanenitrile. Lotaustralin + H2O <=> (2R)-2-Hydroxy-2-methylbutanenitrile + beta-D-Glucose (R10039, EC 3.2.1.21). Catalysed by beta-glucosidase: PML78_07370.
Linamarin => Acetone cyanohydrin. Linamarin + H2O <=> Acetone cyanohydrin + beta-D-Glucose (R10040, EC 3.2.1.21). Catalysed by beta-glucosidase: PML78_07370.
